One subsystem of Gut microbiome atlas model msp_1846, a genome-scale metabolic model of unclassified Faecalibacterium (metagenomic species pangenome msp_1846): 6 reactions.
The model file names no subsystems; reactions are grouped by the subsystem or pathway that their identifiers have in BiGG, VMH, KEGG or MetaCyc, so a group may be only a fragment of its pathway.

- H2O + Glyceride -> Carboxylic acid + H+ + Glycerol in the cytosol. Glycerol-ester acylhydrolase (EC 3.1.1.23, 3.1.1.79), no gene assigned.
- ATP + Glycerol -> ADP + Glycerol-3-phosphate in the cytosol. ATP:glycerol 3-phosphotransferase (EC 2.7.1.30), no gene assigned.
- Glycerol-3-phosphate + Acyl-CoA -> CoA + 1-Acyl-sn-glycerol 3-phosphate in the cytosol. acyl-CoA:sn-glycerol-3-phosphate 1-O-acyltransferase (EC 2.3.1.15), no gene assigned.
- 1-Acyl-sn-glycerol 3-phosphate + Acyl-CoA -> CoA + 1,2-diacyl-sn-glycerol 3-phosphate in the cytosol. 1-acylglycerol-3-phosphate O-acyltransferase (EC 2.3.1.51), no gene assigned.
- ATP + 1,2-Diacyl-sn-glycerol -> ADP + 1,2-diacyl-sn-glycerol 3-phosphate in the cytosol. ATP:1,2-diacylglycerol 3-phosphotransferase (EC 2.7.1.107), no gene assigned.
- H2O + DGDG -> Galactose + MGDG in the cytosol. Digalactosyl-diacylglycerol galactohydrolase (EC 3.2.1.22), no gene assigned.

Subsystem: Glycerolipid metabolism